ATP biosynthesis

Organism: Citrullus lanatus subsp. vulgaris cv. Charleston Gray
Source: WatermelonCyc enzyme list, placed on PMN pathways by enzyme name (computationally predicted pathway/genome database)

Identifier: PWY-7980
Pathway class: Generation of Precursor Metabolites and Energy
Linked pathways: ATP -> adenosine deoxyribonucleotides de novo biosynthesis II; ADP -> adenosine ribonucleotides de novo biosynthesis
Evidence in the reference record: experimental

Reactions in order:
1. ADP [in] + phosphate [in] + 4 H+ [out] <=> ATP [in] + H2O [in] + 3 H+ [in] (EC 7.1.2.2; ATPSYN-RXN; location: inner membrane (sensu Gram-negative Bacteria))
   enzyme: ATP synthase, encoded by CLCG10G020340, CLCG10G020640, CLCG11G003810, CLCG07G007380, CLCG07G007520, CLCG03G017370, CLCG04G004520, CLCG02G006730, CLCG08G000360, CLCG08G000370, CLCG08G002530, CLCG04G011820, CLCG01G021980, CLCG08G016630, CLCG09G001480, CLCG09G001630, CLCG09G004190, CLCG01G006030, CLCG03G004720, CLCG09G011120, CLCG03G010320, CLCG09G012340, CLCG05G013920, CLCG03G010540, CLCG09G013320, CLCG09G022270, CLCG05G022310, CLCG10G005390, CLCG10G009400, CLCG10G016340

Genes (30): CLCG10G020340, CLCG10G020640, CLCG11G003810, CLCG07G007380, CLCG07G007520, CLCG03G017370, CLCG04G004520, CLCG02G006730, CLCG08G000360, CLCG08G000370, CLCG08G002530, CLCG04G011820, CLCG01G021980, CLCG08G016630, CLCG09G001480, CLCG09G001630, CLCG09G004190, CLCG01G006030, CLCG03G004720, CLCG09G011120, CLCG03G010320, CLCG09G012340, CLCG05G013920, CLCG03G010540, CLCG09G013320, CLCG09G022270, CLCG05G022310, CLCG10G005390, CLCG10G009400, CLCG10G016340
